Ribosome 50S subunit in Opitutaceae bacterium TAV5

Genome GCA_000242935.3 (Verrucomicrobiota); 32 of 33 orthologous groups present.

- RplA, Ribosomal protein L1 (COG0081): OPIT5_04910 (AHF89667.1, 232 aa)
- RplB, Ribosomal protein L2 (COG0090): OPIT5_02415 (AHF89280.1, 288 aa)
- RplC, Ribosomal protein L3 (COG0087): OPIT5_02430 (AHF89283.1, 215 aa)
- RplD, Ribosomal protein L4 (COG0088): OPIT5_02425 (AHF89282.1, 211 aa)
- RplE, Ribosomal protein L5 (COG0094): OPIT5_02365 (AHF89270.1, 199 aa)
- RplF, Ribosomal protein L6P/L9E (COG0097): OPIT5_02350 (AHF89267.1, 178 aa)
- RplI, Ribosomal protein L9 (COG0359): OPIT5_19660 (AHF92126.1, 179 aa)
- RplJ, Ribosomal protein L10 (COG0244): OPIT5_04905 (AHF89666.1, 172 aa)
- RplK, Ribosomal protein L11 (COG0080): OPIT5_04915 (AHF89668.1, 141 aa)
- RplL, Ribosomal protein L7/L12 (COG0222): OPIT5_04900 (AHF89665.1, 124 aa), OPIT5_13895 (AHF91137.1, 243 aa)
- RplM, Ribosomal protein L13 (COG0102): OPIT5_16260 (AHF91548.1, 143 aa)
- RplN, Ribosomal protein L14 (COG0093): OPIT5_02375 (AHF89272.1, 121 aa)
- RplO, Ribosomal protein L15 (COG0200): OPIT5_02335 (AHF89264.1, 150 aa)
- RplP, Ribosomal protein L16/L10AE (COG0197): OPIT5_02390 (AHF89275.1, 140 aa)
- RplQ, Ribosomal protein L17 (COG0203): OPIT5_02290 (AHF89256.1, 174 aa)
- RplR, Ribosomal protein L18 (COG0256): OPIT5_02345 (AHF89266.1, 120 aa)
- RplS, Ribosomal protein L19 (COG0335): OPIT5_17965 (AHF91821.1, 121 aa)
- RplT, Ribosomal protein L20 (COG0292): OPIT5_02620 (AHF89314.1, 129 aa)
- RplU, Ribosomal protein L21 (COG0261): OPIT5_03435 (AHF89461.1, 104 aa)
- RplV, Ribosomal protein L22 (COG0091): OPIT5_02400 (AHF89277.1, 114 aa)
- RplW, Ribosomal protein L23 (COG0089): OPIT5_02420 (AHF89281.1, 93 aa)
- RplX, Ribosomal protein L24 (COG0198): OPIT5_02370 (AHF89271.1, 92 aa)
- RplY, Ribosomal protein L25 (general stress protein Ctc) (COG1825): OPIT5_19640 (AHF92122.1, 236 aa)
- RpmA, Ribosomal protein L27 (COG0211): OPIT5_03440 (AHF89462.1, 83 aa)
- RpmB, Ribosomal protein L28 (COG0227): OPIT5_19880 (AHF92167.1, 76 aa)
- RpmC, Ribosomal protein L29 (COG0255): OPIT5_02385 (AHF89274.1, 68 aa)
- RpmE, Ribosomal protein L31 (COG0254): OPIT5_19580 (AHF92112.1, 83 aa)
- RpmF, Ribosomal protein L32 (COG0333): OPIT5_03370 (AHF89448.1, 59 aa)
- RpmG, Ribosomal protein L33 (COG0267): OPIT5_02930 (AHF89374.1, 54 aa)
- RpmH, Ribosomal protein L34 (COG0230): OPIT5_18230 (AHF91868.1, 45 aa)
- RpmI, Ribosomal protein L35 (COG0291): OPIT5_02615 (AHF89313.1, 64 aa), OPIT5_29515 (AHF93705.1, 64 aa)
- RpmJ, Ribosomal protein L36 (COG0257): OPIT5_19575 (AHF92111.1, 41 aa)
Not found in this genome: RpmD (COG1841)
